Organism: Lotus japonicus
Source: MapMan bin assignment (PLAZA 5.0)

Mitochondrial dicarboxylate transporter (1):
Lj4g0011432

ATP-dependent lyase heterodimer (6):
Lj2g0009041, Lj3g0011642, Lj4g0023777, Lj6g0017350, Lj1g0014848, Lj6g0003175

Cytosolic NAD-dependent malate dehydrogenase (3):
Lj6g0025502, Lj5g0006527, Lj3g0023929

Cytosolic NADP-dependent malic enzyme (4):
Lj1g0004588, Lj3g0007096, Lj3g0017434, Lj4g0015414

MPC pyruvate carrier complex (3):
Lj1g0007853, Lj5g0005551, Lj6g0012984

MapMan bin: Lipid metabolism > fatty acid biosynthesis > citrate shuttle
Identifier: 5.1.1
Parent bin: Lipid metabolism > fatty acid biosynthesis
Child terms with annotated genes: Lipid metabolism > fatty acid biosynthesis > citrate shuttle > mitochondrial dicarboxylate transporter (1); Lipid metabolism > fatty acid biosynthesis > citrate shuttle > ATP-dependent citrate lyase heterodimer (6); Lipid metabolism > fatty acid biosynthesis > citrate shuttle > cytosolic NAD-dependent malate dehydrogenase (3); Lipid metabolism > fatty acid biosynthesis > citrate shuttle > cytosolic NADP-dependent malic enzyme (4); Lipid metabolism > fatty acid biosynthesis > citrate shuttle > MPC pyruvate carrier complex (3)
